2211183.3 (emmamglass/ProbioticsAndWomensHealth): Selenocompound metabolism
Organism: Evtepia gabavorous
6 reactions and 12 genes.
The model file names no subsystems; reactions are grouped by the subsystem or pathway that their identifiers have in BiGG, VMH, KEGG or MetaCyc, so a group may be only a fragment of its pathway.
The model names genes by KEGG entries, such as ibu:IB211_00101. These are probably homologs, not this organism's own genes.

reaction | equation | compartment | EC | gene rule | PMID
Hydrogen selenide:NADP+ oxidoreductase | Selenite + 3 NADPH + 4 H+ ⇌ Selenide + 3 H2O + 3 NADP | cytosol | 1.8.1.-, 1.8.1.9 | ibu:IB211_00101 or mye:AB431_13555 | -
methaneselenol:NADP+ oxidoreductase | Methylselenic acid + 2 NADPH + 3 H+ ⇌ Methaneselenol + 2 H2O + 2 NADP | cytosol | 1.8.1.9 | ibu:IB211_00101 or mye:AB431_13555 | -
ATP:selenate adenylyltransferase | Selenate + ATP ⇌ PPi + Adenylylselenate | cytosol | 2.7.7.4 | ksc:CD178_02331 or fer:FNB15_04195 or pcay:FRD00_13355 or sno:Snov_3279 or pmob:HG718_01310 | -
O-phosphorylhomoserine phosphate-lyase (adding selenocysteine) | Selenocysteine + O-Phosphorylhomoserine ⇌ Selenocystathionine + Phosphate | cytosol | 2.5.1.48 | cgv:CGLAU_09920 | -
Selenocystathionine L-homocysteine-lyase (deaminating) | H2O + Selenocystathionine ⇌ NH3 + Pyruvate + Selenohomocysteine | cytosol | 4.4.1.8 | capr:EQM14_06515 | -
5-methyltetrahydropteroyltri-L-glutamate:L-selenohomocysteine Se-methyltransferase | 5-Methyltetrahydropteroyltri-L-glutamate + Selenohomocysteine ⇌ Tetrahydropteroyltri-L-glutamate + Selenomethionine | cytosol | 2.1.1.13, 2.1.1.14 | daa:AKL17_2636 or csh:Closa_2452 or eel:EUBELI_01383 | -

Genes: ibu:IB211_00101, mye:AB431_13555, ksc:CD178_02331, fer:FNB15_04195, pcay:FRD00_13355, sno:Snov_3279, pmob:HG718_01310, daa:AKL17_2636, csh:Closa_2452, eel:EUBELI_01383, cgv:CGLAU_09920, capr:EQM14_06515